MapMan bin: Protein biosynthesis > ribosome biogenesis > large ribosomal subunit (LSU) > LSU proteome > component RPL3
Species: Glycine max
Database: MapMan bin assignment (PLAZA 5.0)
Identifier: 17.1.2.1.1
Parent bin: Protein biosynthesis > ribosome biogenesis > large ribosomal subunit (LSU) > LSU proteome

Genes assigned to this bin (4):
- LOC100792174 (60S ribosomal protein L3)
- LOC100819132 (60S ribosomal protein L3)
- LOC100782902 (60S ribosomal protein L3)
- LOC100806786 (60S ribosomal protein L3)
